# Terpenoid backbone biosynthesis - Halorubrum xinjiangense MBLA0028
KEGG pathway hxj00900
Organism: Halorubrum xinjiangense MBLA0028
The steps and any description are KEGG's general ones. This genome's genes are matched to them by orthology.
Only part of this genome's gene assignments is listed here.
Class: Metabolism > Metabolism of terpenoids and polyketides

Reactions:
  (R)-Mevalonate => (R)-5-Phosphomevalonate. ATP + (R)-Mevalonate <=> ADP + (R)-5-Phosphomevalonate (R02245, EC 2.7.1.36). Catalysed by mevalonate kinase: mvk (ACOZ35_07255).

Modules complete in this genome:
  C5 isoprenoid biosynthesis, mevalonate pathway, archaea (M00849)
